Coenzyme metabolism > thiamine pyrophosphate biosynthesis > thiamine diphosphokinase
Lactuca sativa, MapMan bin assignment (PLAZA 5.0)

Identifier: 7.2.3
Parent bin: Coenzyme metabolism > thiamine pyrophosphate biosynthesis

Genes assigned to this bin (1):
- Lsat_1_v5_gn_9_901
